Pathway: Vitamin B6 metabolism - Hungatella hathewayi
KEGG pathway hhj00750
Organism: Hungatella hathewayi (Prokaryotes > Bacteria > Clostridia > Hungatella)
Derived from the reference map by orthology, which does not show that the pathway is active here.
Class: Metabolism > Metabolism of cofactors and vitamins

Reactions
- 2-Oxo-3-hydroxy-4-phosphobutanoate <=> O-Phospho-4-hydroxy-L-threonine. O-Phospho-4-hydroxy-L-threonine + 2-Oxoglutarate <=> 2-Oxo-3-hydroxy-4-phosphobutanoate + L-Glutamate (R05085, EC 2.6.1.52). Catalysed by phosphoserine aminotransferase: serC (NQ487_26085).
- O-Phospho-4-hydroxy-L-threonine => 4-Hydroxy-L-threonine. O-Phospho-4-hydroxy-L-threonine + H2O <=> 4-Hydroxy-L-threonine + Orthophosphate (R05086, EC 4.2.3.1). Catalysed by threonine synthase: thrC (NQ487_03835).
- Pyridoxal => Pyridoxal phosphate. ATP + Pyridoxal <=> ADP + Pyridoxal phosphate (R00174, EC 2.7.1.35). Catalysed by pyridoxine kinase: NQ487_15425.
- Pyridoxine => Pyridoxine phosphate. ATP + Pyridoxine <=> ADP + Pyridoxine phosphate (R01909, EC 2.7.1.35). Catalysed by pyridoxine kinase: NQ487_15425.
- Pyridoxamine => Pyridoxamine phosphate. ATP + Pyridoxamine <=> ADP + Pyridoxamine phosphate (R02493, EC 2.7.1.35). Catalysed by pyridoxine kinase: NQ487_15425.
